Nitrogen metabolism in Plenodomus lingam JN3

Class: Energy metabolism. Proteins placed by automatic annotation (unreviewed entries).

Member: glutamate synthase (NADH) (EC 1.4.1.14). Genes: LEMA_P099200.1 (E4ZZS9)
  2 L-glutamate + NAD(+) = L-glutamine + 2-oxoglutarate + NADH + H(+) [RHEA:13753]
